One subsystem of EMBL GEMs Sinomicrobium oceani CGMCC 1 12145, a genome-scale metabolic model of Sinomicrobium oceani CGMCC 1 12145: 16 reactions and 8 genes.
The model file names no subsystems; reactions are grouped by the subsystem or pathway that their identifiers have in BiGG, VMH, KEGG or MetaCyc, so a group may be only a fragment of its pathway.

reaction | equation | compartment | EC | gene rule | PMID
Lysine oxygenase | L-Lysine + O2 -> CO2 + H+ + H2O + 5-Aminopentanamide | cytosol | 1.13.12.2 | - | -
APENTAMAH | H2O + 5-Aminopentanamide -> 5-Aminopentanoate + Ammonia | cytosol | 3.5.1.30 | WP_072316306.1 | -
5-aminopentanoate:2-oxoglutarate aminotransferase | 2-Oxoglutarate + 5-Aminopentanoate <-> L-Glutamate + 5-Oxopentanoate | cytosol | 2.6.1.48 | - | -
2 aminoadipate transaminase | L-Glutamate + 2 Oxoadipate <-> 2-Oxoglutarate + L 2 Aminoadipate | cytosol | 2.6.1.39 | - | -
D Lysine2 oxoglutarate aminotransferase | 2-Oxoglutarate + D-Lysine <-> D-Glutamate + 6-Amino-2-oxohexanoate | cytosol | - | - | -
PPD2CSPp spontaneous cyclization reaction | 6-Amino-2-oxohexanoate <-> H2O + Delta1-Piperideine-2-carboxylate | cytosol | - | - | -
L PipecolateNADP 2 oxidoreductase | H+ + NADPH + Delta1-Piperideine-2-carboxylate -> NADP+ + L-Pipecolate | cytosol | 1.5.1.21 | - | -
L Pipecolateoxygen 1 6 oxidoreductase | O2 + L-Pipecolate -> H+ + Hydrogen peroxide + 2,3,4,5-Tetrahydropyridine-2-carboxylate | cytosol | 1.5.3.7 | - | -
AAPSAS | H+ + H2O + 2,3,4,5-Tetrahydropyridine-2-carboxylate <-> L 2 Aminoadipate 6 semialdehyde | cytosol | 1.2.1.31, 1.4.1.18 | - | -
L-aminoadipate-semialdehyde dehydrogenase (NADH) | H2O + NAD+ + L 2 Aminoadipate 6 semialdehyde -> 2 H+ + NADH + L 2 Aminoadipate | cytosol | 1.2.1.31 | WP_072318137.1 | -
Glutarate-semialdehyde:NAD+ oxidoreductase | H2O + NAD+ + 5-Oxopentanoate -> 2 H+ + NADH + Glutarate | cytosol | 1.2.1.20 | WP_072317743.1 or WP_072319072.1 | -
Glutaryl-CoA synthetase | ATP + CoA + Glutarate -> ADP + Phosphate + Glutaryl-CoA | cytosol | 6.2.1.6 | WP_072317939.1 | -
Glutaryl-CoA dehydrogenase (citosol) | FAD + H+ + Glutaryl-CoA -> Crotonoyl-CoA + CO2 + FADH2 | cytosol | 1.3.99.7 | WP_072316323.1 | -
Lysine racemase | L-Lysine <-> D-Lysine | cytosol | 5.1.1.9 | - | -
2 Oxoadipatelipoamde 2 oxidoreductase decarboxylating and acceptor succinylating | H+ + 2 Oxoadipate + Lipoamide -> CO2 + S-Glutaryldihydrolipoamide | cytosol | 1.2.4.2 | WP_072316835.1 | -
Glutaryl CoAdihydrolipoamide S succinyltransferase | CoA + S-Glutaryldihydrolipoamide -> Dihydrolipoamide + Glutaryl-CoA | cytosol | 2.3.1.61 | WP_072316836.1 | -

Subsystem: Lysine metabolism